Tricarboxylic acid cycle in Ruminococcus callidus ATCC 27760

Class: Carbohydrate metabolism. Proteins placed by automatic annotation (unreviewed entries).

Sub-pathway: (S)-malate from fumarate
Step 1 of 1: fumarate hydratase (EC 4.2.1.2). Genes: fumC (RUMCAL_03091, U2JQV9)
  (S)-malate = fumarate + H2O [RHEA:12460]

Sub-pathway: isocitrate from oxaloacetate
Step 1 of 2: citrate synthase (unknown stereospecificity) (EC 2.3.3.16); citrate (Si)-synthase (EC 2.3.3.1). Genes: RUMCAL_01081 (U2KWB2)
  oxaloacetate + acetyl-CoA + H2O = citrate + CoA + H(+) [RHEA:16845]

Not placed at a step:
Other members. Genes: RUMCAL_03293 (U2K5I5), RUMCAL_02756 (U2LMR1)
